Photosynthesis > photophosphorylation > chlororespiration > NADH dehydrogenase-like (NDH) complex > subcomplex A > component NdhO
Cucumis sativus L., MapMan bin assignment (PLAZA 5.0)

Identifier: 1.1.8.1.2.8
Parent bin: Photosynthesis > photophosphorylation > chlororespiration > NADH dehydrogenase-like (NDH) complex > subcomplex A

Genes assigned to this bin (1):
- CsaV3_6G041610
